Path2Models BMID000000141038: Biosynthesis of vancomycin group antibiotics
Organism: Frankia symbiont subsp. Datisca glomerata
1 reaction and 6 genes.
The model assigns no subsystems; reactions are grouped by the KEGG pathway of their KEGG reaction, so a group may be only a fragment of its pathway. Arrows are two-way because the pipeline did not curate directions.

reaction | equation | compartment | EC | gene rule | PMID
dTDPglucose 4,6-hydro-lyase | H2O + dTDP-4-dehydro-6-deoxy-alpha-D-glucose ⇌ dTDP-alpha-D-glucose | intracellular | 4.2.1.46 | FsymDg_1729 or FsymDg_3915 or MetaCyc_GHLT_983_MONOMER or MetaCyc_GHLT_1748_MONOMER or MetaCyc_GHLT_2343_MONOMER or MetaCyc_GHLT_4222_MONOMER | -

Genes: FsymDg_1729, FsymDg_3915, MetaCyc_GHLT_983_MONOMER, MetaCyc_GHLT_1748_MONOMER, MetaCyc_GHLT_2343_MONOMER, MetaCyc_GHLT_4222_MONOMER